One subsystem of AGORA2 Bulleidia extructa W1219, a genome-scale metabolic model of Bulleidia extructa W1219, version 2.01: 16 reactions and 7 genes.

- GTP + Thymidine -> dTMP + GDP + H+ in the cytosol. thymidine kinase GTPThymidine (EC 2.7.1.21), no gene assigned.
- ATP + Uridine -> ADP + H+ + UMP in the cytosol. Uridine Kinase (ATP:Uridine) (EC 2.7.1.213, 2.7.1.48), encoded by g.2936.peg.532 or g.2936.peg.1170.
- Cytidine + dCTP -> CMP + dCDP + H+ in the cytosol. cytidine kinase (dCTP:Cytidine) (EC 2.7.1.48), encoded by g.2936.peg.532.
- Cytidine + dUTP -> CMP + dUDP + H+ in the cytosol. cytidine kinase (dUTP:Cytidine) (EC 2.7.1.48), encoded by g.2936.peg.532.
- Cytidine + dATP -> CMP + dADP + H+ in the cytosol. cytidine kinase (dATP:Cytidine) (EC 2.7.1.48), encoded by g.2936.peg.532.
- Cytidine + dGTP -> CMP + dGDP + H+ in the cytosol. cytidine kinase (dGTP:Cytidine) (EC 2.7.1.48), encoded by g.2936.peg.532.
- Cytidine + dTTP -> CMP + dTDP + H+ in the cytosol. cytidine kinase (dTTP:Cytidine) (EC 2.7.1.48), encoded by g.2936.peg.532.
- GTP + Uridine -> GDP + H+ + UMP in the cytosol. uridine kinase (GTP:Uridine) (EC 2.7.1.48), encoded by g.2936.peg.532 or g.2936.peg.1170.
- ITP(3-) + Uridine -> H+ + IDP(3-) + UMP in the cytosol. uridine kinase (ITP:Uridine) (EC 2.7.1.48), encoded by g.2936.peg.532 or g.2936.peg.1170.
- Uridine + UTP -> H+ + UDP + UMP in the cytosol. uridine kinase (UTP:Uridine) (EC 2.7.1.48), encoded by g.2936.peg.532.
- dCTP + Uridine -> dCDP + H+ + UMP in the cytosol. uridine kinase (dCTP:Uridine) (EC 2.7.1.48), encoded by g.2936.peg.532.
- dUTP + Uridine -> dUDP + H+ + UMP in the cytosol. uridine kinase (dUTP:Uridine) (EC 2.7.1.48), encoded by g.2936.peg.532.
- dATP + Uridine -> dADP + H+ + UMP in the cytosol. uridine kinase (dATP:Uridine) (EC 2.7.1.48), encoded by g.2936.peg.532.
- dGTP + Uridine -> dGDP + H+ + UMP in the cytosol. uridine kinase (dGTP:Uridine) (EC 2.7.1.48), encoded by g.2936.peg.532.
- dTTP + Uridine -> dTDP + H+ + UMP in the cytosol. uridine kinase (dTTP:Uridine) (EC 2.7.1.48), encoded by g.2936.peg.532.
- alpha-D-Ribose 5-phosphate + uracil <-> H2O + Pseudouridine 5-phosphate in the cytosol. yUMP synthetase (EC 4.2.1.70), encoded by (g.2936.peg.776 and g.2936.peg.223) or (g.2936.peg.1132 and unknown genes and g.2936.peg.180 and g.2936.peg.507 and unknown gene).

Subsystem: Pyrimidine synthesis